# Exopolysaccharide biosynthesis - Rhodoluna lacicola
KEGG pathway rla00543
Organism: Rhodoluna lacicola (Prokaryotes > Bacteria > Actinomycetota > Rhodoluna)
Projected from a reference pathway through KEGG orthologs, so not all of it need apply to this organism.
Class: Metabolism > Glycan biosynthesis and metabolism

Extracellular polysaccharides or exopolysaccharides (EPS) are diverse macromolecules synthesized by microorganisms and secreted into the surrounding environment. Major parts of biofilms for bacterial communities are formed by exopolysaccharides, such as colonic acid, alginate, Psl polysaccharide, poly-N-acetyl-glucosamine and vibrio polysaccharide. Other examples of EPSs include amylovoran and stewartan in plant-pathogenic bacteria, as well as industrially used xanthan.

## Genes
* Rhola_00004180: UDP-N-acetylmuramyl pentapeptide phosphotransferase/UDP-N-acetylglucosamine-1-phosphate transferase [K02851; EC 2.7.8.33, 2.7.8.35]
* Rhola_00009720: serine O-acetyltransferase [K00640; EC 2.3.1.30]
* Rhola_00012860: Glycosyltransferase, probably involved in cell wall biogenesis [K16557; EC 2.4.-.-]
